Pathway: Other glycan degradation - Sinorhizobium sp. CCBAU 05631
KEGG pathway sino00511
Organism: Sinorhizobium sp. CCBAU 05631 (Prokaryotes > Bacteria > Alphaproteobacteria > Sinorhizobium)
Genes are placed on KEGG's reference pathway by orthology. The organism may not use every step.
Class: Metabolism > Glycan biosynthesis and metabolism

Genes:
SS05631_b50390: Beta-galactosidase [K01190; EC 3.2.1.23]
SS05631_b58500: Beta-hexosaminidase [K12373; EC 3.2.1.52]
SS05631_c19530: Beta-mannosidase [K01192; EC 3.2.1.25]
